Organism: Sorghum bicolor
Source: MapMan bin assignment (PLAZA 5.0)

Genes assigned to this bin (1):
- LOC8062034 (DNA topoisomerase 6 subunit B)

MapMan bin: Cell cycle organisation > DNA replication > endoreduplication > somatic DNA topoisomerase VI complex > subunit TOP6B
Identifier: 13.2.6.1.2
Parent bin: Cell cycle organisation > DNA replication > endoreduplication > somatic DNA topoisomerase VI complex
